Organism: Citrus clementina
Source: MapMan bin assignment (PLAZA 5.0)

Genes assigned to this bin (1):
- LOC18047376 (serine/threonine-protein kinase ATM)

MapMan bin: DNA damage response > DNA damage sensing and signalling > DNA double-strand break response kinase (ATM)
Identifier: 14.1.1
Parent bin: DNA damage response > DNA damage sensing and signalling
